# Rhodanobacter sp. G1

Carbohydrate-active enzymes of this genome, by CAZy family (locus or protein name [GenBank protein]).
Taxonomy ID: 3398702
Lineage: cellular organisms; Bacteria; Pseudomonadati; Pseudomonadota; Gammaproteobacteria; Lysobacterales; Rhodanobacteraceae; Rhodanobacter; unclassified Rhodanobacter
Glycoside Hydrolases (GH) in 47 proteins; GlycosylTransferases (GT) in 36 proteins; Carbohydrate Esterases (CE) in 2 proteins; Carbohydrate-Binding Modules (CBM) in 16 proteins

GH1 (1): RBSG1_01890 [BFZ35726.1]
GH2 (2): RBSG1_27490 [BFZ38286.1]; RBSG1_22390 [BFZ37776.1]
GH3 (5): RBSG1_31810 [BFZ38718.1]; RBSG1_13420 [BFZ36879.1]; RBSG1_06050 [BFZ36142.1]; RBSG1_15870 (NagZ) [BFZ37124.1]; RBSG1_27480 [BFZ38285.1]
GH13 (2): RBSG1_01140 [BFZ35651.1]; RBSG1_01110 [BFZ35648.1]
GH17 (1): RBSG1_02450 [BFZ35782.1]
GH17+GT2 (1): RBSG1_26200 (NdvB) [BFZ38157.1]
GH18 (1): RBSG1_21280 [BFZ37665.1]
GH20 (3): RBSG1_33110 [BFZ38848.1]; RBSG1_22360 [BFZ37773.1]; RBSG1_11120 [BFZ36649.1]
GH23 (3): RBSG1_02440 [BFZ35781.1]; RBSG1_24970 [BFZ38034.1]; RBSG1_07250 [BFZ36262.1]
GH23+CBM50 (2): RBSG1_15330 [BFZ37070.1]; RBSG1_19710 [BFZ37508.1]
GH29 (2): RBSG1_27450 [BFZ38282.1]; RBSG1_09990 [BFZ36536.1]
GH30 (1): RBSG1_30790 [BFZ38616.1]
GH31 (1): RBSG1_01100 [BFZ35647.1]
GH35 (1): RBSG1_11900 [BFZ36727.1]
GH36 (1): RBSG1_11890 (AsT) [BFZ36726.1]
GH37 (1): RBSG1_27320 [BFZ38269.1]
GH39 (2): RBSG1_01900 [BFZ35727.1]; RBSG1_01830 [BFZ35720.1]
GH42 (1): RBSG1_30950 [BFZ38632.1]
GH50 (1): RBSG1_29050 [BFZ38442.1]
GH63 (1): RBSG1_30910 (YgjK) [BFZ38628.1]
GH65 (3): RBSG1_27290 [BFZ38266.1]; RBSG1_27260 [BFZ38263.1]; RBSG1_27310 [BFZ38268.1]
GH73 (1): RBSG1_04900 (FlgJ) [BFZ36027.1]
GH89 (1): RBSG1_01870 [BFZ35724.1]
GH92 (2): RBSG1_27390 [BFZ38276.1]; RBSG1_27460 [BFZ38283.1]
GH103 (1): RBSG1_05590 (MltB) [BFZ36096.1]
GH125 (1): RBSG1_27470 [BFZ38284.1]
GH144 (1): RBSG1_01820 [BFZ35719.1]
GHnc (1): RBSG1_03820 [BFZ35919.1]
GT2 (15): RBSG1_33460 [BFZ38883.1]; RBSG1_09600 [BFZ36497.1]; RBSG1_33470 [BFZ38884.1]; RBSG1_25180 [BFZ38055.1]; RBSG1_06360 (fragment) [BFZ36173.1]; RBSG1_01150 [BFZ35652.1]; RBSG1_04640 [BFZ36001.1]; RBSG1_34250 [BFZ38962.1]; RBSG1_25120 [BFZ38049.1]; RBSG1_25130 [BFZ38050.1]; RBSG1_12190 [BFZ36756.1]; RBSG1_33430 [BFZ38880.1]; RBSG1_04430 [BFZ35980.1]; RBSG1_33450 [BFZ38882.1]; RBSG1_06330 (fragment) [BFZ36170.1]
GT2+GT4 (1): RBSG1_06220 [BFZ36159.1]
GT4 (4): RBSG1_19510 [BFZ37488.1]; RBSG1_25170 [BFZ38054.1]; RBSG1_25150 [BFZ38052.1]; RBSG1_04410 [BFZ35978.1]
GT19 (1): RBSG1_25680 (LpxB) [BFZ38105.1]
GT28 (1): RBSG1_04010 (MurG) [BFZ35938.1]
GT30 (1): RBSG1_04460 (WaaA) [BFZ35983.1]
GT41 (1): RBSG1_08760 [BFZ36413.1]
GT51 (4): RBSG1_30260 [BFZ38563.1]; RBSG1_26190 (MrcB) [BFZ38156.1]; RBSG1_06490 (MtgA) [BFZ36186.1]; RBSG1_17720 (PbpC) [BFZ37309.1]
GT119 (2): RBSG1_05580 (MrdB) [BFZ36095.1]; RBSG1_04000 (FtsW) [BFZ35937.1]
GTnc (2): RBSG1_06250 [BFZ36162.1]; RBSG1_06240 [BFZ36161.1]
GTnc+GT2+GTnc (1): RBSG1_05020 [BFZ36039.1]
CE9 (1): RBSG1_33930 (NagA) [BFZ38930.1]
CE11 (1): RBSG1_04070 (LpxC) [BFZ35944.1]
CBM5+CBM5+GH18 (1): RBSG1_13430 [BFZ36880.1]
CBM5+CBM56+GH64 (1): RBSG1_34020 [BFZ38939.1]
CBM34+GH13 (1): RBSG1_01090 (MalZ) [BFZ35646.1]
CBM50 (10): RBSG1_23990 (AmiB) [BFZ37936.1]; RBSG1_09150 [BFZ36452.1]; RBSG1_09120 [BFZ36449.1]; RBSG1_33380 [BFZ38875.1]; RBSG1_09090 [BFZ36446.1]; RBSG1_15220 [BFZ37059.1]; RBSG1_09170 [BFZ36454.1]; RBSG1_28190 [BFZ38356.1]; RBSG1_25460 [BFZ38083.1]; RBSG1_09070 [BFZ36444.1]